Organism: Mus musculus (translated from human by orthology)

Regulation collected from pathway and interaction resources:
- Binding partners, no direction known: Arcn1 [HINT, HPRD; PMID 33961781, 35271311, 9751720, 8940050]; Cftr [HINT, IntAct; PMID 26618866, 29924966, 35156780]; Copb1 [HINT, HPRD, SPIKE; PMID 11056392, 18356299, 33961781, 35271311, 9751720, 16713569]; Cope [HINT, HPRD; PMID 10921873, 33961781, 35271311, 9751720]; Copg2 [HINT, HPRD; PMID 11056392, 33961781]; Copz1 [HINT, HPRD, Lit-BM-17; PMID 11056392, 18356299, 33961781, 35271311, 8858162, 9482852, 9751720]; Copz2 [HINT, HPRD, Lit-BM-17; PMID 10921873, 11056392, 33961781, 14729954]; Nudcd1 [HINT, IntAct, Lit-BM-17; PMID 33961781, 35271311, 25036637]; Sacm1l [HINT, HPRD, IntAct; PMID 14527956, 33961781]

Target: Copg1
Identifier: Q9QZE5
Protein name: Coatomer subunit gamma-1